Pentose and glucuronate interconversions - Filifactor alocis
KEGG pathway faa00040
Organism: Filifactor alocis (Prokaryotes > Bacteria > Clostridia > Filifactor)
Projected from a reference pathway through KEGG orthologs, so not all of it need apply to this organism.
Only part of this genome's gene assignments is listed here.
Class: Metabolism > Carbohydrate metabolism

Reactions:
- D-Ribulose 5-phosphate <=> D-Xylulose 5-phosphate (R01529, EC 5.1.3.1). Catalysed by ribulose-phosphate 3-epimerase: rpe (HMPREF0389_00439).
